Pathway: Valine, leucine and isoleucine degradation - Ptychodera flava
KEGG pathway pfll00280
Organism: Ptychodera flava (Eukaryotes > Animals > other Deuterostomes > Hemichordates)
Genes are placed on KEGG's reference pathway by orthology. The organism may not use every step.
Class: Metabolism > Amino acid metabolism

Leucine degradation, leucine => acetoacetate + acetyl-CoA (module M00036, complete in this genome)
1. L-Leucine <=> 4-Methyl-2-oxopentanoate. L-Leucine + 2-Oxoglutarate <=> 4-Methyl-2-oxopentanoate + L-Glutamate (R01090, EC 2.6.1.42). Catalysed by branched-chain amino acid aminotransferase: 139134777.
2. 4-Methyl-2-oxopentanoate + Enzyme N6-(lipoyl)lysine => [Dihydrolipoyllysine-residue (2-methylpropanoyl)transferase] S-(3-methylbutanoyl)dihydrolipoyllysine. 4-Methyl-2-oxopentanoate + Thiamin diphosphate <=> 3-Methyl-1-hydroxybutyl-ThPP + CO2 (R07601, EC 1.2.4.4). Catalysed by 2-oxoisovalerate dehydrogenase E1 component subunit alpha: 139150046, 139150048, 139150050, 139150458; 2-oxoisovalerate dehydrogenase E1 component subunit beta: 139141715. Then: 3-Methyl-1-hydroxybutyl-ThPP + Enzyme N6-(lipoyl)lysine <=> [Dihydrolipoyllysine-residue (2-methylpropanoyl)transferase] S-(3-methylbutanoyl)dihydrolipoyllysine + Thiamin diphosphate (R07602, EC 1.2.4.4). Catalysed by 2-oxoisovalerate dehydrogenase E1 component subunit alpha: 139150046, 139150048, 139150050, 139150458; 2-oxoisovalerate dehydrogenase E1 component subunit beta: 139141715.
3. [Dihydrolipoyllysine-residue (2-methylpropanoyl)transferase] S-(3-methylbutanoyl)dihydrolipoyllysine => 3-Methylbutanoyl-CoA + Enzyme N6-(dihydrolipoyl)lysine. 3-Methylbutanoyl-CoA + Enzyme N6-(dihydrolipoyl)lysine <=> CoA + [Dihydrolipoyllysine-residue (2-methylpropanoyl)transferase] S-(3-methylbutanoyl)dihydrolipoyllysine (R04097, EC 2.3.1.168). Catalysed by 2-oxoisovalerate dehydrogenase E2 component (dihydrolipoyl transacylase): 139139012.
4. Enzyme N6-(dihydrolipoyl)lysine => Enzyme N6-(lipoyl)lysine. Enzyme N6-(dihydrolipoyl)lysine + NAD+ <=> Enzyme N6-(lipoyl)lysine + NADH + H+ (R07618, EC 1.8.1.4). Catalysed by dihydrolipoyl dehydrogenase: 139135406.
5. From the product of step 3: 3-Methylbutanoyl-CoA => 3-Methylcrotonyl-CoA. 3-Methylbutanoyl-CoA + FAD <=> 3-Methylcrotonyl-CoA + FADH2 (R04095, EC 1.3.8.4, 1.3.8.7). Catalysed by acyl-CoA dehydrogenase: 139152515, 139152528, 139152760, 139152762; isovaleryl-CoA dehydrogenase: 139122927, 139122928, 139122929.
6. 3-Methylcrotonyl-CoA => 3-Methylglutaconyl-CoA. ATP + 3-Methylcrotonyl-CoA + HCO3- <=> ADP + Orthophosphate + 3-Methylglutaconyl-CoA (R04138, EC 6.4.1.4). Catalysed by 3-methylcrotonyl-CoA carboxylase alpha subunit: 139118638; 3-methylcrotonyl-CoA carboxylase beta subunit: 139128018, 139138518.
7. 3-Methylglutaconyl-CoA <=> (S)-3-Hydroxy-3-methylglutaryl-CoA. (S)-3-Hydroxy-3-methylglutaryl-CoA <=> 3-Methylglutaconyl-CoA + H2O (R02085, EC 4.2.1.18). Catalysed by methylglutaconyl-CoA hydratase: 139118327.
8. (S)-3-Hydroxy-3-methylglutaryl-CoA => Acetoacetate. (S)-3-Hydroxy-3-methylglutaryl-CoA <=> Acetyl-CoA + Acetoacetate (R01360, EC 4.1.3.4). Catalysed by hydroxymethylglutaryl-CoA lyase: 139115073.

Propanoyl-CoA metabolism, propanoyl-CoA => succinyl-CoA (module M00741, complete in this genome)
1. Propanoyl-CoA => (S)-Methylmalonyl-CoA. ATP + Propanoyl-CoA + HCO3- <=> ADP + Orthophosphate + (S)-Methylmalonyl-CoA (R01859, EC 6.4.1.3). Catalysed by propionyl-CoA carboxylase alpha subunit: 139118963; propionyl-CoA carboxylase beta subunit: 139118621.
2. (S)-Methylmalonyl-CoA <=> (R)-Methylmalonyl-CoA. (R)-Methylmalonyl-CoA <=> (S)-Methylmalonyl-CoA (R02765, EC 5.1.99.1). Catalysed by methylmalonyl-CoA/ethylmalonyl-CoA epimerase: 139122070.
3. (R)-Methylmalonyl-CoA <=> Succinyl-CoA (R00833, EC 5.4.99.2). Catalysed by methylmalonyl-CoA mutase: 139128257, 139140075.

Further reactions
3-Methyl-2-oxobutanoic acid + Thiamin diphosphate => 2-Methyl-1-hydroxypropyl-ThPP. 3-Methyl-2-oxobutanoic acid + Thiamin diphosphate <=> 2-Methyl-1-hydroxypropyl-ThPP + CO2 (R07599, EC 1.2.4.4). Catalysed by 2-oxoisovalerate dehydrogenase E1 component subunit alpha: 139150046, 139150048, 139150050, 139150458; 2-oxoisovalerate dehydrogenase E1 component subunit beta: 139141715.
2-Methyl-1-hydroxypropyl-ThPP + Enzyme N6-(lipoyl)lysine <=> [Dihydrolipoyllysine-residue (2-methylpropanoyl)transferase] S-(2-methylpropanoyl)dihydrolipoyllysine + Thiamin diphosphate (R07600, EC 1.2.4.4). Catalysed by 2-oxoisovalerate dehydrogenase E1 component subunit alpha: 139150046, 139150048, 139150050, 139150458; 2-oxoisovalerate dehydrogenase E1 component subunit beta: 139141715.
(S)-3-Methyl-2-oxopentanoic acid + Thiamin diphosphate => 2-Methyl-1-hydroxybutyl-ThPP. (S)-3-Methyl-2-oxopentanoic acid + Thiamin diphosphate <=> 2-Methyl-1-hydroxybutyl-ThPP + CO2 (R07603, EC 1.2.4.4). Catalysed by 2-oxoisovalerate dehydrogenase E1 component subunit alpha: 139150046, 139150048, 139150050, 139150458; 2-oxoisovalerate dehydrogenase E1 component subunit beta: 139141715.
Enzyme N6-(lipoyl)lysine + 2-Methyl-1-hydroxybutyl-ThPP => [Dihydrolipoyllysine-residue (2-methylpropanoyl)transferase] S-(2-methylbutanoyl)dihydrolipoyllysine + Thiamin diphosphate. 2-Methyl-1-hydroxybutyl-ThPP + Enzyme N6-(lipoyl)lysine <=> [Dihydrolipoyllysine-residue (2-methylpropanoyl)transferase] S-(2-methylbutanoyl)dihydrolipoyllysine + Thiamin diphosphate (R07604, EC 1.2.4.4). Catalysed by 2-oxoisovalerate dehydrogenase E1 component subunit alpha: 139150046, 139150048, 139150050, 139150458; 2-oxoisovalerate dehydrogenase E1 component subunit beta: 139141715.
[Dihydrolipoyllysine-residue (2-methylpropanoyl)transferase] S-(2-methylbutanoyl)dihydrolipoyllysine => (S)-2-Methylbutanoyl-CoA + Enzyme N6-(dihydrolipoyl)lysine. (S)-2-Methylbutanoyl-CoA + Enzyme N6-(dihydrolipoyl)lysine <=> CoA + [Dihydrolipoyllysine-residue (2-methylpropanoyl)transferase] S-(2-methylbutanoyl)dihydrolipoyllysine (R03174, EC 2.3.1.168). Catalysed by 2-oxoisovalerate dehydrogenase E2 component (dihydrolipoyl transacylase): 139139012.
(S)-2-Methylbutanoyl-CoA => 2-Methylbut-2-enoyl-CoA. (S)-2-Methylbutanoyl-CoA + Acceptor <=> 2-Methylbut-2-enoyl-CoA + Reduced acceptor (R03172, EC 1.3.8.1, 1.3.8.5, 1.3.8.7). Catalysed by butyryl-CoA dehydrogenase: 139145434; acyl-CoA dehydrogenase: 139152515, 139152528, 139152760, 139152762; short-chain 2-methylacyl-CoA dehydrogenase: 139120048.
2-Methylbut-2-enoyl-CoA => (2S,3S)-3-Hydroxy-2-methylbutanoyl-CoA. (2S,3S)-3-Hydroxy-2-methylbutanoyl-CoA <=> 2-Methylbut-2-enoyl-CoA + H2O (R04204, EC 4.2.1.17). Catalysed by enoyl-CoA hydratase: 139152130; enoyl-CoA hydratase / 3-hydroxyacyl-CoA dehydrogenase / 3,2-trans-enoyl-CoA isomerase: 139140821, 139140823, 139141290; enoyl-CoA hydratase / long-chain 3-hydroxyacyl-CoA dehydrogenase: 139133800, 139133832.
(2S,3S)-3-Hydroxy-2-methylbutanoyl-CoA <=> 2-Methylacetoacetyl-CoA. (2S,3S)-3-Hydroxy-2-methylbutanoyl-CoA + NAD+ <=> 2-Methylacetoacetyl-CoA + NADH + H+ (R04203, EC 1.1.1.178, 1.1.1.35). Catalysed by 3-hydroxyacyl-CoA dehydrogenase: 139122602, 139122603; enoyl-CoA hydratase / 3-hydroxyacyl-CoA dehydrogenase / 3,2-trans-enoyl-CoA isomerase: 139140821, 139140823, 139141290; 3-hydroxyacyl-CoA dehydrogenase / 3-hydroxy-2-methylbutyryl-CoA dehydrogenase: 139135679.
2-Methylacetoacetyl-CoA => Propanoyl-CoA + Acetyl-CoA. Propanoyl-CoA + Acetyl-CoA <=> CoA + 2-Methylacetoacetyl-CoA (R00927, EC 2.3.1.16). Catalysed by acetyl-CoA acyltransferase 2: 139140741; acetyl-CoA acyltransferase: 139133801, 139133834; acetyl-CoA acyltransferase 1: 139128260, 139140081.
Acetyl-CoA <=> Acetoacetyl-CoA. 2 Acetyl-CoA <=> CoA + Acetoacetyl-CoA (R00238, EC 2.3.1.16, 2.3.1.9). Catalysed by acetyl-CoA C-acetyltransferase: 139142567, 139142579, 139142868; acetyl-CoA acyltransferase 2: 139140741; acetyl-CoA acyltransferase: 139133801, 139133834; acetyl-CoA acyltransferase 1: 139128260, 139140081.
Acetyl-CoA + Acetoacetyl-CoA => (S)-3-Hydroxy-3-methylglutaryl-CoA. (S)-3-Hydroxy-3-methylglutaryl-CoA + CoA <=> Acetyl-CoA + H2O + Acetoacetyl-CoA (R01978, EC 2.3.3.10). Catalysed by hydroxymethylglutaryl-CoA synthase: 139139201.
[Dihydrolipoyllysine-residue (2-methylpropanoyl)transferase] S-(2-methylpropanoyl)dihydrolipoyllysine => 2-Methylpropanoyl-CoA + Enzyme N6-(dihydrolipoyl)lysine. 2-Methylpropanoyl-CoA + Enzyme N6-(dihydrolipoyl)lysine <=> CoA + [Dihydrolipoyllysine-residue (2-methylpropanoyl)transferase] S-(2-methylpropanoyl)dihydrolipoyllysine (R02662, EC 2.3.1.168). Catalysed by 2-oxoisovalerate dehydrogenase E2 component (dihydrolipoyl transacylase): 139139012.
2-Methylpropanoyl-CoA => 2-Methylprop-2-enoyl-CoA. 2-Methylpropanoyl-CoA + Acceptor <=> 2-Methylprop-2-enoyl-CoA + Reduced acceptor (R02661, EC 1.3.8.1, 1.3.8.5, 1.3.8.7). Catalysed by butyryl-CoA dehydrogenase: 139145434; acyl-CoA dehydrogenase: 139152515, 139152528, 139152760, 139152762; short-chain 2-methylacyl-CoA dehydrogenase: 139120048.
2-Methylprop-2-enoyl-CoA => (S)-3-Hydroxyisobutyryl-CoA. 2-Methylprop-2-enoyl-CoA + H2O <=> (S)-3-Hydroxyisobutyryl-CoA (R04224, EC 4.2.1.17). Catalysed by enoyl-CoA hydratase: 139152130; enoyl-CoA hydratase / 3-hydroxyacyl-CoA dehydrogenase / 3,2-trans-enoyl-CoA isomerase: 139140821, 139140823, 139141290; enoyl-CoA hydratase / long-chain 3-hydroxyacyl-CoA dehydrogenase: 139133800, 139133832.
(S)-3-Hydroxyisobutyryl-CoA => (S)-3-Hydroxyisobutyrate. (S)-3-Hydroxyisobutyryl-CoA + H2O <=> CoA + (S)-3-Hydroxyisobutyrate (R05064, EC 3.1.2.4). Catalysed by 3-hydroxyisobutyryl-CoA hydrolase: 139140776.
(S)-3-Hydroxyisobutyrate <=> (S)-Methylmalonate semialdehyde. (S)-3-Hydroxyisobutyrate + NAD+ <=> (S)-Methylmalonate semialdehyde + NADH + H+ (R05066, EC 1.1.1.31). Catalysed by 3-hydroxyisobutyrate dehydrogenase: 139124074.
(S)-Methylmalonate semialdehyde => Methylmalonate. (S)-Methylmalonate semialdehyde + NAD+ + H2O <=> Methylmalonate + NADH + H+ (R03869, EC 1.2.1.3). Catalysed by aldehyde dehydrogenase (NAD+): 139122787, 139143560, 139143561, 139143563, 139143576; aldehyde dehydrogenase family 9 member A1: 139114435; aldehyde dehydrogenase family 7 member A1: 139121057.
Methylmalonate => (R)-Methylmalonyl-CoA. Methylmalonate + CoA + ATP <=> (R)-Methylmalonyl-CoA + AMP + Diphosphate (R03383, EC 6.2.1.-). Catalysed by malonyl-CoA/methylmalonyl-CoA synthetase: 139147568.
3-Methylcrotonyl-CoA <=> 3-Hydroxyisovaleryl-CoA. 3-Hydroxyisovaleryl-CoA <=> 3-Methylcrotonyl-CoA + H2O (R04137, EC 4.2.1.17). Catalysed by enoyl-CoA hydratase: 139152130; enoyl-CoA hydratase / 3-hydroxyacyl-CoA dehydrogenase / 3,2-trans-enoyl-CoA isomerase: 139140821, 139140823, 139141290; enoyl-CoA hydratase / long-chain 3-hydroxyacyl-CoA dehydrogenase: 139133800, 139133832.
Acetoacetate <=> Acetoacetyl-CoA. Succinyl-CoA + Acetoacetate <=> Succinate + Acetoacetyl-CoA (R00410, EC 2.8.3.5). Catalysed by 3-oxoacid CoA-transferase: 139138195.
Acetoacetate => Acetoacetyl-CoA. ATP + Acetoacetate + CoA <=> AMP + Diphosphate + Acetoacetyl-CoA (R01357, EC 6.2.1.16). Catalysed by acetoacetyl-CoA synthetase: 139145709.
L-Valine <=> 3-Methyl-2-oxobutanoic acid. L-Valine + 2-Oxoglutarate <=> 3-Methyl-2-oxobutanoic acid + L-Glutamate (R01214, EC 2.6.1.42). Catalysed by branched-chain amino acid aminotransferase: 139134777.
(R)-3-Amino-2-methylpropanoate <=> 2-Methyl-3-oxopropanoate. (R)-3-Amino-2-methylpropanoate + Pyruvate <=> 2-Methyl-3-oxopropanoate + L-Alanine (R02050, EC 2.6.1.40). Catalysed by alanine-glyoxylate transaminase / (R)-3-amino-2-methylpropionate-pyruvate transaminase: 139148206, 139148223.
2-Methyl-3-oxopropanoate => Propanoyl-CoA. 2-Methyl-3-oxopropanoate + CoA + NAD+ <=> Propanoyl-CoA + CO2 + NADH + H+ (R00922, EC 1.2.1.27). Catalysed by malonate-semialdehyde dehydrogenase (acetylating) / methylmalonate-semialdehyde dehydrogenase: 139117174, 139144557.
L-Isoleucine <=> (S)-3-Methyl-2-oxopentanoic acid. L-Isoleucine + 2-Oxoglutarate <=> (S)-3-Methyl-2-oxopentanoic acid + L-Glutamate (R02199, EC 2.6.1.42). Catalysed by branched-chain amino acid aminotransferase: 139134777.
L-3-Aminoisobutanoate <=> (S)-Methylmalonate semialdehyde. L-3-Aminoisobutanoate + 2-Oxoglutarate <=> (S)-Methylmalonate semialdehyde + L-Glutamate (R04188, EC 2.6.1.22). Catalysed by 4-aminobutyrate aminotransferase / (S)-3-amino-2-methylpropionate transaminase: 139123413, 139152167.

Modules complete in this genome
Leucine degradation, leucine => acetoacetate + acetyl-CoA (M00036)
Propanoyl-CoA metabolism, propanoyl-CoA => succinyl-CoA (M00741)
